pyruvate fermentation to ethanol II

Organism: Brachypodium distachyon
Source: BrachyCyc Gramene table (computationally predicted pathway/genome database)

Reactions in order:
1. H+ + pyruvate => acetaldehyde + CO2 (EC 4.1.1.1; RXN-6161)
   enzyme: carboxy-lyase activity, encoded by BRADI1G65440, BRADI2G03840, BRADI1G16660
2. acetaldehyde + NADH + H+ <=> ethanol + NAD+ (EC 1.1.1.1; ALCOHOL-DEHYDROG-RXN)
   enzyme: 3-oxoacyl-[acyl-carrier-protein] reductase activity, encoded by BRADI3G43850, BRADI4G39510, BRADI5G07220
   enzyme: 2,3-dihydro-2,3-dihydroxybenzoate dehydrogenase activity, encoded by BRADI1G08697, BRADI1G66900, BRADI4G00850, BRADI4G09100, BRADI3G45920, BRADI1G64987, BRADI5G10757, BRADI4G11390, BRADI5G21687, BRADI1G66910, BRADI1G56790, BRADI3G20670, BRADI4G11367, BRADI1G18630, BRADI4G11360, BRADI4G20580, BRADI4G32260, BRADI5G12180, BRADI2G36687, BRADI3G52570, BRADI2G59670, BRADI5G08297, BRADI1G47226, BRADI1G18300, BRADI3G32760, BRADI5G08940, BRADI4G17890, BRADI4G11400, BRADI1G32710, BRADI4G11380, BRADI5G13840, BRADI4G32250, BRADI2G34780, BRADI1G43170, BRADI1G47240, BRADI5G13830, BRADI1G04320, BRADI5G08290, BRADI4G07670, BRADI1G02790, BRADI4G11410, BRADI1G56160, BRADI3G47840, BRADI3G40050, BRADI1G22860
   enzyme: zinc ion binding, encoded by BRADI1G71890, BRADI3G49740, BRADI1G71880, BRADI3G20810
   enzyme: alcohol dehydrogenase (NAD) activity, encoded by BRADI2G61180, BRADI4G28420, BRADI3G40790, BRADI1G43160
   enzyme: DNA integration, encoded by BRADI5G18616, BRADI4G12955, BRADI1G43550, BRADI3G58223, BRADI5G27155, BRADI2G06305, BRADI3G60275, BRADI3G29820, BRADI1G43020, BRADI3G03845, BRADI5G02425, BRADI1G73045, BRADI4G41955, BRADI4G29802, BRADI4G04484, BRADI2G01640, BRADI2G01680, BRADI1G58725, BRADI5G22850, BRADI3G44465
   enzyme: ORF, encoded by BRADI3G54374, BRADI1G51145, BRADI1G24480
   enzyme: unnamed (annotated "metabolic process"), encoded by BRADI4G22630, BRADI1G21305, BRADI1G21300, BRADI4G22610, BRADI4G22620
   enzyme: coenzyme binding, encoded by BRADI2G13450, BRADI2G13470, BRADI2G13437
   enzyme: ethanol oxidation, encoded by BRADI3G55220
   enzyme: methanol oxidation, encoded by BRADI1G05170

Genes (92): BRADI1G65440, BRADI2G03840, BRADI1G16660, BRADI3G43850, BRADI1G08697, BRADI1G71890, BRADI1G66900, BRADI2G61180, BRADI4G00850, BRADI3G49740, BRADI4G09100, BRADI3G45920, BRADI1G64987, BRADI5G18616, BRADI4G28420, BRADI4G12955, BRADI5G10757, BRADI4G11390, BRADI1G43550, BRADI5G21687, BRADI3G58223, BRADI5G27155, BRADI1G66910, BRADI3G54374, BRADI1G56790, BRADI2G06305, BRADI3G20670, BRADI4G11367, BRADI1G18630, BRADI4G39510, BRADI4G11360, BRADI1G71880, BRADI3G60275, BRADI4G20580, BRADI4G32260, BRADI3G29820, BRADI5G12180, BRADI2G36687, BRADI3G40790, BRADI3G52570, BRADI2G59670, BRADI5G08297, BRADI1G47226, BRADI1G43020, BRADI4G22630, BRADI3G03845, BRADI1G18300, BRADI3G32760, BRADI5G08940, BRADI4G17890, BRADI3G20810, BRADI1G21305, BRADI5G02425, BRADI4G11400, BRADI1G32710, BRADI2G13450, BRADI3G55220, BRADI2G13470, BRADI4G11380, BRADI1G73045, BRADI2G13437, BRADI4G41955, BRADI1G21300, BRADI5G13840, BRADI5G07220, BRADI4G32250, BRADI2G34780, BRADI1G43170, BRADI4G29802, BRADI1G47240, BRADI1G51145, BRADI4G04484, BRADI2G01640, BRADI2G01680, BRADI5G13830, BRADI1G43160, BRADI1G04320, BRADI1G05170, BRADI4G22610, BRADI5G08290, BRADI4G22620, BRADI1G24480, BRADI4G07670, BRADI1G02790, BRADI4G11410, BRADI1G56160, BRADI3G47840, BRADI1G58725, BRADI3G40050, BRADI5G22850, BRADI3G44465, BRADI1G22860

Identifier: PWY-5486
Synonyms: pyruvic acid fermentation to ethanol II
Pathway class: Pyruvate Fermentation to Ethanol
Linked pathways: pyruvate -> chitin deacetylation
Evidence in the reference record: computational

Summary (from the reference record of this pathway):
Plants need to be able to survive under low oxygen conditions, for example, during flooding. In order to be able to maintain glycolysis under these conditions, they need to regenerate NAD+ through fermentation. There is evidence for the presence of the two enzymes required for the conversion of pyruvate to ethanol via an acetaldehyde intermediate in Arabidopsis [PMID 12857811]. In general, this is a common natural pathway that is also used for the generation of alcoholic beverages and breads. The enzyme pyruvate decarboxylase (PDC) catalyzes the key step of this pathway. This enzyme is common in higher plants and fungi, but is rare in prokaryotes, and completely absent in animals[PMID 9655927]. The only prokaryotes in which PDC activity has been confirmed (as of 2007) are Zymomonas mobilis, Sarcina ventriculi, Clostridium botulinum, Acetobacter species and Erwinia amylovora. While the pathway in mostly known for its occurence in yeast, it is also common in higher plants upon conditions of oxygen deprivation caused by flooding (see sucrose degradation II (sucrose synthase)). General Background This pathway describes a fermentation of pyruvate to ethanol, a common natural pathway that is also used for the generation of alcoholic beverages and breads. The enzyme ENZRXN-12106 (PDC) catalyzes the key step of this pathway. This enzyme is common in higher plants and fungi, but is rare in prokaryotes, and completely absent in animals [PMID 9655927]. The only prokaryotes in which PDC activity has been confirmed (as of 2007) are Zymomonas mobilis, Clostridium ventriculi, Clostridium botulinum, Acetobacter species and Erwinia amylovora. While the pathway in mostly known for its occurence in yeast, it is also common in higher plants upon conditions of oxygen deprivation caused by flooding (see sucrose degradation II (sucrose synthase)).
